Organism: Tessaracoccus bendigoensis DSM 12906. Proteins placed by automatic annotation (unreviewed entries).

Sub-pathway: CDP-diacylglycerol from sn-glycerol 3-phosphate
Step 3 of 3: phosphatidate cytidylyltransferase (EC 2.7.7.41). Genes: SAMN02745244_02321 (A0A1M6IM54)
  a 1,2-diacyl-sn-glycero-3-phosphate + CTP + H(+) = a CDP-1,2-diacyl-sn-glycerol + diphosphate [RHEA:16229]

Pathway: CDP-diacylglycerol biosynthesis (phospholipid metabolism) in Tessaracoccus bendigoensis DSM 12906.
